# Curcumin Degradation (PW486650)

Organism: Paenibacillus lactis 154
Category: Metabolic
Propagated by homology from PW001896

## Summary
Curcumin is metabolized by being reduced through a NADPH dependent curcumin reductase resulting in a dihydrocurcumin. This compound is then reduced again through a NADPH-dependent dihydrocurcumin reductase resulting in a tetrahydrocurcumin. It is not know yet how this compound enters E.coli

## Genes in the diagram
PaelaDRAFT_3335

## Compounds and other labels in the diagram
Curcumin; Dihydrocurcumin; Hydrogen Ion; NADP; NADPH; Protein; Tetrahydrocurcumin